One subsystem of EMBL GEMs Tessaracoccus oleiagri CGMCC 1 9159, a genome-scale metabolic model of Tessaracoccus oleiagri CGMCC 1 9159: 3 reactions and 4 genes.
The model file names no subsystems; reactions are grouped by the subsystem or pathway that their identifiers have in BiGG, VMH, KEGG or MetaCyc, so a group may be only a fragment of its pathway.

1. Glycolate oxidase, EC 1.1.3.15
   Glycolate + O2 -> Glyoxylate + Hydrogen peroxide  (cytosol)
   Genes: WP_093249892.1 or (WP_093251637.1 and WP_093251641.1 and WP_093251643.1)

2. Glyoxylate dehydrogenase, EC 1.2.3.5
   Glyoxylate + H2O + O2 -> H+ + Hydrogen peroxide + Oxalate  (cytosol)

3. Serine-glyoxilate aminotransferase, EC 2.6.1.45
   Glyoxylate + L-Serine <-> Glycine + Hydroxypyruvate  (cytosol)

Subsystem: Glyoxylate and dicarboxylate metabolism